Starch and sucrose metabolism - Raoultibacter timonensis
KEGG pathway rts00500
Organism: Raoultibacter timonensis (Prokaryotes > Bacteria > Actinomycetota > Raoultibacter)
The steps and any description are KEGG's general ones. This genome's genes are matched to them by orthology.
Class: Metabolism > Carbohydrate metabolism

Reactions:
D-Glucose 1-phosphate => UDP-glucose. UTP + D-Glucose 1-phosphate <=> Diphosphate + UDP-glucose (R00289, EC 2.7.7.9). Catalysed by UTP--glucose-1-phosphate uridylyltransferase: CE91St31_27570.
D-Glucose 6-phosphate <=> D-Fructose 6-phosphate (R00771, EC 5.3.1.9). Catalysed by glucose-6-phosphate isomerase: CE91St31_32190.
Cellobiose => D-Glucose. Cellobiose + H2O <=> 2 D-Glucose (R00306, EC 3.2.1.21). Catalysed by beta-glucosidase: CE91St31_25510.
Cellodextrin => Cellobiose + D-Glucose. Cellodextrin + (n-2) H2O <=> (n-2) D-Glucose + Cellobiose (R02887, EC 3.2.1.21). Catalysed by beta-glucosidase: CE91St31_25510.
beta-D-Glucoside => D-Glucose. beta-D-Glucoside + H2O <=> D-Glucose + ROH (R03527, EC 3.2.1.21). Catalysed by beta-glucosidase: CE91St31_25510.
